Pathway: Thiamine metabolism - Paraburkholderia phytofirmans PsJN
KEGG pathway bpy00730
Organism: Paraburkholderia phytofirmans PsJN (Prokaryotes > Bacteria > Betaproteobacteria > Paraburkholderia)
Projected from a reference pathway through KEGG orthologs, so not all of it need apply to this organism.
Class: Metabolism > Metabolism of cofactors and vitamins

Thiamine biosynthesis, prokaryotes, AIR (+ DXP/glycine) => TMP/TPP (module M00895, partly present):
1) Sulfur-carrier protein => Adenylyl-[sulfur-carrier protein]. Reaction R07459. No gene is listed for this step.
2) Adenylyl-[sulfur-carrier protein] => Thiocarboxy-[sulfur-carrier protein]. Reaction R07461. No gene is listed for this step.
3) New starting compound: Glycine => Iminoglycine. Glycine + Oxygen <=> Iminoglycine + Hydrogen peroxide (R07463, EC 1.4.3.19). Catalysed by glycine oxidase: Bphyt_3575.
4) 1-Deoxy-D-xylulose 5-phosphate + Iminoglycine + Thiocarboxy-[sulfur-carrier protein] => 2-[(2R,5Z)-2-Carboxy-4-methylthiazol-5(2H)-ylidene]ethyl phosphate. 1-Deoxy-D-xylulose 5-phosphate + Iminoglycine + Thiocarboxy-[sulfur-carrier protein] <=> 2-[(2R,5Z)-2-Carboxy-4-methylthiazol-5(2H)-ylidene]ethyl phosphate + Sulfur-carrier protein + 2 H2O (R10247, EC 2.8.1.10). Catalysed by thiazole synthase: Bphyt_3573.
5) 2-[(2R,5Z)-2-Carboxy-4-methylthiazol-5(2H)-ylidene]ethyl phosphate => 2-(2-Carboxy-4-methylthiazol-5-yl)ethyl phosphate. Reaction R09977. No gene is listed for this step.
6) New starting compound: Aminoimidazole ribotide => 4-Amino-2-methyl-5-(phosphooxymethyl)pyrimidine. Aminoimidazole ribotide + S-Adenosyl-L-methionine <=> 4-Amino-2-methyl-5-(phosphooxymethyl)pyrimidine + 5'-Deoxyadenosine + L-Methionine + Formate + CO (R03472, EC 4.1.99.17). Catalysed by phosphomethylpyrimidine synthase: Bphyt_2670.
7) 4-Amino-2-methyl-5-(phosphooxymethyl)pyrimidine => 4-Amino-5-hydroxymethyl-2-methylpyrimidine diphosphate. ATP + 4-Amino-2-methyl-5-(phosphooxymethyl)pyrimidine <=> ADP + 4-Amino-5-hydroxymethyl-2-methylpyrimidine diphosphate (R04509, EC 2.7.4.7). Catalysed by hydroxymethylpyrimidine/phosphomethylpyrimidine kinase: Bphyt_0865, Bphyt_2479.
8) 4-Amino-5-hydroxymethyl-2-methylpyrimidine diphosphate + 2-(2-Carboxy-4-methylthiazol-5-yl)ethyl phosphate => Thiamin monophosphate. 4-Amino-5-hydroxymethyl-2-methylpyrimidine diphosphate + 2-(2-Carboxy-4-methylthiazol-5-yl)ethyl phosphate <=> Thiamin monophosphate + Diphosphate + CO2 (R10712, EC 2.5.1.3). Catalysed by thiamine-phosphate pyrophosphorylase: Bphyt_3572.
9) Thiamin monophosphate => Thiamin diphosphate. ATP + Thiamin monophosphate <=> ADP + Thiamin diphosphate (R00617, EC 2.7.4.16). Catalysed by thiamine-monophosphate kinase: Bphyt_3400.

Thiamine salvage pathway, HMP/HET => TMP (module M00899, partly present):
1) 5-(2-Hydroxyethyl)-4-methylthiazole => 4-Methyl-5-(2-phosphooxyethyl)thiazole. Reaction R04448. No gene is listed for this step.
2) New starting compound: 4-Amino-5-hydroxymethyl-2-methylpyrimidine => 4-Amino-2-methyl-5-(phosphooxymethyl)pyrimidine. ATP + 4-Amino-5-hydroxymethyl-2-methylpyrimidine <=> ADP + 4-Amino-2-methyl-5-(phosphooxymethyl)pyrimidine (R03471, EC 2.7.1.49). Catalysed by hydroxymethylpyrimidine/phosphomethylpyrimidine kinase: Bphyt_0865, Bphyt_2479.
3) 4-Amino-2-methyl-5-(phosphooxymethyl)pyrimidine => 4-Amino-5-hydroxymethyl-2-methylpyrimidine diphosphate. Reaction R04509 (Bphyt_0865, Bphyt_2479), as in step 7 of module M00895.
4) 4-Amino-5-hydroxymethyl-2-methylpyrimidine diphosphate + 4-Methyl-5-(2-phosphooxyethyl)thiazole => Thiamin monophosphate. 4-Amino-5-hydroxymethyl-2-methylpyrimidine diphosphate + 4-Methyl-5-(2-phosphooxyethyl)thiazole <=> Diphosphate + Thiamin monophosphate (R03223, EC 2.5.1.3). Catalysed by thiamine-phosphate pyrophosphorylase: Bphyt_3572.

Further reactions:
- Thiamin monophosphate => Thiamine. Thiamin monophosphate + H2O <=> Thiamine + Orthophosphate (R02135, EC 3.1.3.100). Catalysed by ribosome biogenesis GTPase / thiamine phosphate phosphatase: Bphyt_2970.
- Thiamin diphosphate => Thiamin monophosphate. Thiamin diphosphate + H2O <=> Thiamin monophosphate + Orthophosphate (R00615, EC 3.6.1.-). Catalysed by ribosome biogenesis GTPase / thiamine phosphate phosphatase: Bphyt_2970.
- Thiamin diphosphate => Thiamin triphosphate. Thiamin diphosphate + ADP <=> Thiamin triphosphate + AMP (R11319, EC 2.7.4.3). Catalysed by adenylate kinase: Bphyt_3199.
- D-Glyceraldehyde 3-phosphate + Pyruvate => 1-Deoxy-D-xylulose 5-phosphate. Pyruvate + D-Glyceraldehyde 3-phosphate <=> 1-Deoxy-D-xylulose 5-phosphate + CO2 (R05636, EC 2.2.1.7). Catalysed by 1-deoxy-D-xylulose-5-phosphate synthase: Bphyt_6781.
- [Enzyme]-cysteine + L-Cysteine => [Enzyme]-S-sulfanylcysteine. [Enzyme]-cysteine + L-Cysteine <=> [Enzyme]-S-sulfanylcysteine + L-Alanine (R07460, EC 2.8.1.7). Catalysed by cysteine desulfurase: Bphyt_2579.

Compounds on the reference map, across all species:
NAD+; Pyridoxal phosphate; Pyruvate; Glycine; Thiamin diphosphate; L-Tyrosine; L-Cysteine; D-Glyceraldehyde 3-phosphate; Thiamine; Thiamin monophosphate; 4-Amino-5-hydroxymethyl-2-methylpyrimidine; Thiamine acetic acid; Thiamin triphosphate; Aminoimidazole ribotide; 5-(2-Hydroxyethyl)-4-methylthiazole; 4-Methyl-5-(2-phosphooxyethyl)thiazole; 4-Amino-2-methyl-5-(phosphooxymethyl)pyrimidine; 4-Amino-5-hydroxymethyl-2-methylpyrimidine diphosphate; Thiamine aldehyde; 1-Deoxy-D-xylulose 5-phosphate; Iminoglycine; Sulfur-carrier protein; [Enzyme]-cysteine; [Enzyme]-S-sulfanylcysteine; Adenylyl-[sulfur-carrier protein]; Thiocarboxy-[sulfur-carrier protein]; N-Formyl-4-amino-5-aminomethyl-2-methylpyrimidine; 2-[(2R,5Z)-2-Carboxy-4-methylthiazol-5(2H)-ylidene]ethyl phosphate; 2-(2-Carboxy-4-methylthiazol-5-yl)ethyl phosphate; 4-Amino-5-aminomethyl-2-methylpyrimidine; ADP-5-ethyl-4-methylthiazole-2-carboxylate

Related pathways:
- Glycolysis / Gluconeogenesis; Purine metabolism; Glycine, serine and threonine metabolism; Cysteine and methionine metabolism; Phenylalanine, tyrosine and tryptophan biosynthesis; Vitamin B6 metabolism
